Type IVB secretion/DNA transfer system in Methylomagnum ishizawai RS11D-Pr

Genome GCF_019670005.1 (Gammaproteobacteria); 1 of 7 orthologous groups present.

- DotG, Type IVB secretion/DNA transfer system protein DotG/IcmE, contains pentapeptide repeats (COG1357): K5658_RS00560 (WP_221065054.1, 707 aa), K5658_RS17300 (WP_221064332.1, 309 aa), K5658_RS17310 (WP_221064334.1, 352 aa)
Not found in this genome: DotC (COG6034), DotD (COG6035), DotE (COG6036), DotF (COG6037), DotH (COG6038), DotN (COG6039)
